Histidine metabolism - Escherichia sp. E4742
KEGG pathway esz00340
Organism: Escherichia sp. E4742 (Prokaryotes > Bacteria > Enterobacteria > Escherichia)
Genes are placed on KEGG's reference pathway by orthology. The organism may not use every step.
Class: Metabolism > Amino acid metabolism

Histidine biosynthesis, PRPP => histidine (module M00026, complete in this genome):
(1) 5-Phospho-alpha-D-ribose 1-diphosphate <=> 1-(5-Phospho-D-ribosyl)-ATP. 1-(5-Phospho-D-ribosyl)-ATP + Diphosphate <=> ATP + 5-Phospho-alpha-D-ribose 1-diphosphate (R01071, EC 2.4.2.17). Catalysed by ATP phosphoribosyltransferase: hisG (FEM44_25035).
(2) 1-(5-Phospho-D-ribosyl)-ATP => Phosphoribosyl-AMP. 1-(5-Phospho-D-ribosyl)-ATP + H2O <=> Phosphoribosyl-AMP + Diphosphate (R04035, EC 3.6.1.31). Catalysed by phosphoribosyl-AMP cyclohydrolase / phosphoribosyl-ATP pyrophosphohydrolase: FEM44_25070.
(3) Phosphoribosyl-AMP => 5-(5-Phospho-D-ribosylaminoformimino)-1-(5-phosphoribosyl)-imidazole-4-carboxamide. Phosphoribosyl-AMP + H2O <=> 5-(5-Phospho-D-ribosylaminoformimino)-1-(5-phosphoribosyl)-imidazole-4-carboxamide (R04037, EC 3.5.4.19). Catalysed by phosphoribosyl-AMP cyclohydrolase / phosphoribosyl-ATP pyrophosphohydrolase: FEM44_25070.
(4) 5-(5-Phospho-D-ribosylaminoformimino)-1-(5-phosphoribosyl)-imidazole-4-carboxamide <=> N-(5'-Phospho-D-1'-ribulosylformimino)-5-amino-1-(5''-phospho-D-ribosyl)-4-imidazolecarboxamide (R04640, EC 5.3.1.16). Catalysed by phosphoribosylformimino-5-aminoimidazole carboxamide ribotide isomerase: hisA (FEM44_25060).
(5) N-(5'-Phospho-D-1'-ribulosylformimino)-5-amino-1-(5''-phospho-D-ribosyl)-4-imidazolecarboxamide => D-erythro-1-(Imidazol-4-yl)glycerol 3-phosphate. N-(5'-Phospho-D-1'-ribulosylformimino)-5-amino-1-(5''-phospho-D-ribosyl)-4-imidazolecarboxamide + L-Glutamine <=> D-erythro-1-(Imidazol-4-yl)glycerol 3-phosphate + 1-(5'-Phosphoribosyl)-5-amino-4-imidazolecarboxamide + L-Glutamate (R04558, EC 4.3.2.10). Catalysed by imidazole glycerol-phosphate synthase subunit HisF: hisF (FEM44_25065); imidazole glycerol-phosphate synthase subunit HisH: hisH (FEM44_25055).
(6) D-erythro-1-(Imidazol-4-yl)glycerol 3-phosphate => 3-(Imidazol-4-yl)-2-oxopropyl phosphate. D-erythro-1-(Imidazol-4-yl)glycerol 3-phosphate <=> 3-(Imidazol-4-yl)-2-oxopropyl phosphate + H2O (R03457, EC 4.2.1.19). Catalysed by imidazoleglycerol-phosphate dehydratase / histidinol-phosphatase: hisB (FEM44_25050).
(7) 3-(Imidazol-4-yl)-2-oxopropyl phosphate <=> L-Histidinol phosphate. L-Histidinol phosphate + 2-Oxoglutarate <=> 3-(Imidazol-4-yl)-2-oxopropyl phosphate + L-Glutamate (R03243, EC 2.6.1.9). Catalysed by histidinol-phosphate aminotransferase: hisC (FEM44_25045).
(8) L-Histidinol phosphate => L-Histidinol. L-Histidinol phosphate + H2O <=> L-Histidinol + Orthophosphate (R03013, EC 3.1.3.15). Catalysed by imidazoleglycerol-phosphate dehydratase / histidinol-phosphatase: hisB.
(9) L-Histidinol => L-Histidinal. L-Histidinol + NAD+ <=> L-Histidinal + NADH + H+ (R03012, EC 1.1.1.23). Catalysed by histidinol dehydrogenase: hisD (FEM44_25040).
(10) L-Histidinal => L-Histidine. L-Histidinal + H2O + NAD+ <=> L-Histidine + NADH + H+ (R01163, EC 1.1.1.23). Catalysed by histidinol dehydrogenase: hisD.

Histidine degradation, histidine => N-formiminoglutamate => glutamate (module M00045, complete in this genome):
(1) L-Histidine => Urocanate. L-Histidine <=> Urocanate + Ammonia (R01168, EC 4.3.1.3). Catalysed by histidine ammonia-lyase: FEM44_18080.
(2) Urocanate => 4-Imidazolone-5-propanoate. 4-Imidazolone-5-propanoate <=> Urocanate + H2O (R02914, EC 4.2.1.49). Catalysed by urocanate hydratase: FEM44_18055.
(3) 4-Imidazolone-5-propanoate => N-Formimino-L-glutamate. 4-Imidazolone-5-propanoate + H2O <=> N-Formimino-L-glutamate (R02288, EC 3.5.2.7). Catalysed by imidazolonepropionase: FEM44_18070.
(4) N-Formimino-L-glutamate => N-Formyl-L-glutamate. Reaction R02286. No gene is listed for this step.
(5) N-Formyl-L-glutamate => L-Glutamate. Reaction R00525. No gene is listed for this step.
* Alternative to steps 4-5: N-Formimino-L-glutamate => L-Glutamate. N-Formimino-L-glutamate + H2O <=> L-Glutamate + Formamide (R02285, EC 3.5.3.8). Catalysed by formiminoglutamase: hutG (FEM44_18075).

Modules complete in this genome:
* Histidine biosynthesis, PRPP => histidine (M00026)
* Histidine degradation, histidine => N-formiminoglutamate => glutamate (M00045)
